Aliarcobacter skirrowii CCUG 10374

Carbohydrate-active enzymes of this genome, by CAZy family (locus or protein name [GenBank protein]).
Taxonomy ID: 1032239
Lineage: cellular organisms; Bacteria; Pseudomonadati; Campylobacterota; Epsilonproteobacteria; Campylobacterales; Arcobacteraceae; Aliarcobacter; Aliarcobacter skirrowii
Glycoside Hydrolases (GH) in 7 proteins; GlycosylTransferases (GT) in 19 proteins; Carbohydrate Esterases (CE) in 1 proteins

GH3 (1): ASKIR_0724 [AXX84549.1]
GH17+GT2 (1): ASKIR_1002 [AXX84811.1]
GH19 (2): ASKIR_0818 [AXX84638.1]; ASKIR_0814 [AXX84635.1]
GH23 (2): ASKIR_1039 (SlT) [AXX84846.1]; ASKIR_1779 [AXX85549.1]
GH102 (1): ASKIR_1854 [AXX85621.1]
GT2 (4): ASKIR_1133 [AXX84940.1]; ASKIR_1900 [AXX85667.1]; ASKIR_1460 [AXX85253.1]; ASKIR_1134 [AXX84941.1]
GT4 (2): ASKIR_1450 (fragment) [AXX85243.1]; ASKIR_1463 [AXX85256.1]
GT9 (2): ASKIR_1469 (WaaC) [AXX85262.1]; ASKIR_1458 [AXX85251.1]
GT19 (1): ASKIR_1961 (LpxB) [AXX85728.1]
GT28 (1): ASKIR_1430 (MurG) [AXX85230.1]
GT30 (1): ASKIR_1701 (KdtA) [AXX85471.1]
GT32 (1): ASKIR_1466 [AXX85259.1]
GT51 (1): ASKIR_0475 (PbpA) [AXX84309.1]
GT56 (1): ASKIR_1889 [AXX85656.1]
GT119 (2): ASKIR_0698 (RodA) [AXX84523.1]; ASKIR_1431 (FtsW) [AXX85231.1]
GT121 (1): ASKIR_1462 [AXX85255.1]
GTnc (1): ASKIR_1915 (PseG) [AXX85682.1]
CE11 (1): ASKIR_0262 (LpxC) [AXX84098.1]